Glycine biosynthesis in Corallococcus interemptor

Class: Amino-acid biosynthesis. Proteins placed by automatic annotation (unreviewed entries).

Sub-pathway: glycine from L-serine
Step 1 of 1: glycine hydroxymethyltransferase (EC 2.1.2.1). Genes: glyA (D7X96_24485, A0A3A8QDI1)
  (6R)-5,10-methylene-5,6,7,8-tetrahydrofolate + glycine + H2O = (6S)-5,6,7,8-tetrahydrofolate + L-serine [RHEA:15481]
